AMP biosynthesis via de novo pathway in Phyllobacterium sophorae

Class: Purine metabolism. Proteins placed by automatic annotation (unreviewed entries).

Sub-pathway: AMP from IMP
Step 1 of 2: adenylosuccinate synthase (EC 6.3.4.4). Genes: purA (CU103_26360, A0A2P7AY74)
  IMP + L-aspartate + GTP = N(6)-(1,2-dicarboxyethyl)-AMP + GDP + phosphate + 2 H(+) [RHEA:15753]
Step 2 of 2: adenylosuccinate lyase (EC 4.3.2.2). Genes: CU103_05980 (A0A2P7BI99)
  N(6)-(1,2-dicarboxyethyl)-AMP = fumarate + AMP [RHEA:16853]
  (2S)-2-[5-amino-1-(5-phospho-beta-D-ribosyl)imidazole-4-carboxamido]succinate = 5-amino-1-(5-phospho-beta-D-ribosyl)imidazole-4-carboxamide + fumarate [RHEA:23920]
